# Protein translocation > nucleus > nucleocytoplasmic transport > nuclear pore complex (NPC) > outer ring > scaffold nucleoporin (NUP75/85)

Organism: Amborella trichopoda
Source: MapMan bin assignment (PLAZA 5.0)

Genes assigned to this bin (1):
- ATR0705G091

Identifier: 23.5.1.1.1.5
Parent bin: Protein translocation > nucleus > nucleocytoplasmic transport > nuclear pore complex (NPC) > outer ring
